Organism: Parvibaculum lavamentivorans DS-1, genome GCF_000017565.1 (Alphaproteobacteria); 6 of 11 orthologous groups of one pathway present.

- ThiC, 4-amino-2-methyl-5-hydroxymethylpyrimidine (HMP) synthase ThiC (COG0422; EC 4.1.99.17): PLAV_RS10880 (WP_012111068.1, 623 aa)
- ThiD, Hydroxymethylpyrimidine/phosphomethylpyrimidine kinase (COG0351; EC 2.7.1.49;EC 2.7.4.7): PLAV_RS10790 (WP_012111050.1, 282 aa)
- ThiS, Sulfur carrier protein ThiS (COG2104): PLAV_RS16725 (WP_012112222.1, 66 aa)
- ThiE, Thiamine monophosphate synthase (COG0352; EC 2.5.1.3): PLAV_RS06520 (WP_143710179.1, 210 aa), PLAV_RS10650 (WP_012111022.1, 223 aa)
- ThiG, Thiazole synthase ThiGH, ThiG subunit (COG2022; EC 2.8.1.10): PLAV_RS16720 (WP_281032332.1, 267 aa)
- ThiL, Thiamine monophosphate kinase (COG0611; EC 2.7.4.16): PLAV_RS14800 (WP_012111838.1, 338 aa)
Not found in this genome: ThiI (COG0301), ThiH (COG1060), ThiM (COG2145), ThiN (COG1564), ThiR (COG1992)

Pathway or system: Thiamine biosynthesis.
